Protein glycosylation in Leptolyngbya boryana NIES-2135

Class: Protein modification. Proteins placed by automatic annotation (unreviewed entries).

Other members. Genes: NIES2135_11970 (A0A1Z4JCE1)
